Formaldehyde degradation in Desulfosporosinus metallidurans

Class: One-carbon metabolism. Proteins placed by automatic annotation (unreviewed entries).

Sub-pathway: formate from formaldehyde (H(4)MPT route)
Step 3 of 5: methenyltetrahydromethanopterin cyclohydrolase (EC 3.5.4.27). Genes: mch (DSOL_4107, A0A1Q8QLZ1), DSOL_3925 (A0A1Q8QMZ1)
  5,10-methenyl-5,6,7,8-tetrahydromethanopterin + H2O = N(5)-formyl-5,6,7,8-tetrahydromethanopterin + H(+) [RHEA:19053]
Step 4 of 5: formylmethanofuran--tetrahydromethanopterin N-formyltransferase (EC 2.3.1.101). Genes: ffsA (DSOL_4109, A0A1Q8QLW2)
  N-formylmethanofuran + 5,6,7,8-tetrahydromethanopterin + H(+) = N(5)-formyl-5,6,7,8-tetrahydromethanopterin + methanofuran [RHEA:18061]
